One subsystem of Gut microbiome atlas model msp_1228, a genome-scale metabolic model of unclassified Clostridiales 1 (metagenomic species pangenome msp_1228): 3 reactions.
The model file names no subsystems; reactions are grouped by the subsystem or pathway that their identifiers have in BiGG, VMH, KEGG or MetaCyc, so a group may be only a fragment of its pathway.

reaction | equation | compartment | EC | gene rule | PMID
4-imidazolone-5-propanoate amidohydrolase | H2O + 4-Imidazolone-5-propanoate -> N-Formimino-L-glutamate | cytosol | 3.5.2.7 | - | -
L-Histidinol-phosphate phosphohydrolase | H2O + L-histidinol-phosphate -> Phosphate + H+ + L-Histidinol | cytosol | 3.1.3.15 | - | -
5-Amino-2-oxopentanoate:2-oxoglutarate aminotransferase | 2-Oxoglutarate + L-histidinol-phosphate <-> L-Glutamate + imidazole acetol-phosphate | cytosol | 2.6.1.9 | - | -

Subsystem: Histidine metabolism